Organism: Campylobacter sputorum subsp. sputorum. Proteins placed by automatic annotation (unreviewed entries).

Member: glucose-6-phosphate isomerase (EC 5.3.1.9). Genes: pgi (NCTC12475_01773, A0A381DLF2)
  alpha-D-glucose 6-phosphate = beta-D-fructose 6-phosphate [RHEA:11816]
Member: triose-phosphate isomerase (EC 5.3.1.1). Genes: tpiA (NCTC12475_01642, A0A381DLH2)
  D-glyceraldehyde 3-phosphate = dihydroxyacetone phosphate [RHEA:18585]
Member: phosphoenolpyruvate carboxykinase (ATP) (EC 4.1.1.49). Genes: pckA (NCTC12475_00113, A0A381DGZ6)
  oxaloacetate + ATP = phosphoenolpyruvate + ADP + CO2 [RHEA:18617]

Pathway: gluconeogenesis (carbohydrate biosynthesis) in Campylobacter sputorum subsp. sputorum.
